MapMan bin: Phytohormone action > auxin > conjugation and degradation > indole-3-acetic acid dioxygenase
Species: Zea mays
Database: MapMan bin assignment (PLAZA 5.0)
Identifier: 11.2.3.4
Parent bin: Phytohormone action > auxin > conjugation and degradation

Genes assigned to this bin (2):
- LOC100272363 (uncharacterized LOC100272363)
- LOC100283080 (uncharacterized LOC100283080)
